A KEGG organism pathway
Organism: Sediminispirochaeta smaragdinae (Prokaryotes > Bacteria > Spirochaetota > Sediminispirochaeta)
Derived from the reference map by orthology, which does not show that the pathway is active here.

## Genes
* Spirs_2024: DNA mismatch repair protein MutS [K03555]
* Spirs_2465: MutS2 family protein [K07456]
* Spirs_2361: DNA mismatch repair protein MutL [K03572]
* Spirs_2383: UvrD/REP helicase [K03657; EC 5.6.2.4]
* Spirs_3757: UvrD/REP helicase [K03657; EC 5.6.2.4]
* Spirs_3051: Exodeoxyribonuclease I [K01141; EC 3.1.11.1]
* Spirs_1343: exodeoxyribonuclease VII, large subunit [K03601; EC 3.1.11.6]
* Spirs_1342: Exonuclease VII small subunit [K03602; EC 3.1.11.6]
* Spirs_2141: single-stranded-DNA-specific exonuclease RecJ [K07462; EC 3.1.-.-]
* Spirs_1977: single-strand binding protein [K03111]
* Spirs_2177: single-strand binding protein [K03111]
* Spirs_2513: single-strand binding protein [K03111]
* Spirs_2792: single-strand binding protein [K03111]
* Spirs_2878: single-strand binding protein [K03111]
* Spirs_3718: single-strand binding protein [K03111]
* Spirs_1327: DNA polymerase III, alpha subunit [K02337; EC 2.7.7.7]
* Spirs_0003: DNA polymerase III, beta subunit [K02338; EC 2.7.7.7]
* Spirs_0088: DNA polymerase III, subunits gamma and tau [K02343; EC 2.7.7.7]
* Spirs_1707: DNA polymerase III gamma/tau subunits [K02343; EC 2.7.7.7]
* Spirs_4056: DNA polymerase III, delta subunit [K02340; EC 2.7.7.7]
* Spirs_1929: DNA polymerase III, epsilon subunit [K02342; EC 2.7.7.7]
* Spirs_1336: DNA ligase, NAD-dependent [K01972; EC 6.5.1.2]
* Spirs_1971: D12 class N6 adenine-specific DNA methyltransferase [K06223; EC 2.1.1.72]

This pathway is Mismatch repair - Sediminispirochaeta smaragdinae.
KEGG pathway ssm03430
Class: Genetic Information Processing > Replication and repair

DNA mismatch repair (MMR) is a highly conserved biological pathway that plays a key role in maintaining genomic stability. MMR corrects DNA mismatches generated during DNA replication, thereby preventing mutations from becoming permanent in dividing cells. MMR also suppresses homologous recombination and was recently shown to play a role in DNA damage signaling. Defects in MMR are associated with genome-wide instability, predisposition to certain types of cancer including HNPCC, resistance to certain chemotherapeutic agents, and abnormalities in meiosis and sterility in mammalian systems. The Escherichia coli MMR pathway has been extensively studied and is well characterized. In E. coli, the mismatch-activated MutS-MutL-ATP complex licenses MutH to incise the nearest unmethylated GATC sequence. UvrD and an exonuclease generate a gap. This gap is filled by pol III and DNA ligase. The GATC sites are then methylated by Dam. Several human MMR proteins have been identified based on their homology to E. coli MMR proteins. These include human homologs of MutS and MutL. Although E. coli MutS and MutL proteins are homodimers, human MutS and MutL homologs are heterodimers. The role of hemimethylated dGATC sites as a signal for strand discrimination is not conserved from E. coli to human. Human MMR is presumed to be nick-directed in vivo, and is thought to discriminate daughter and template strands using a strand-specific nick.
